# RNA biosynthesis > transcriptional regulation > C2C2 transcription factor superfamily > transcription factor (BBX-CO)

Organism: Erigeron canadensis
Source: MapMan bin assignment (PLAZA 5.0)

Genes assigned to this bin (19):
ECA233G1916, ECA233G2961, ECA233G4661, ECA234G1386, ECA234G3161, ECA234G4485, ECA236G1158, ECA236G1365, ECA236G3356, ECA236G3708, ECA238G0983, ECA240G1741, ECA240G2391, ECA240G4450, ECA246G0068, ECA246G3456, ECA246G3575, ECA247G0457, ECA247G2474

Identifier: 15.5.1.2
Parent bin: RNA biosynthesis > transcriptional regulation > C2C2 transcription factor superfamily
